Guanine degradation in Spodoptera exigua

Class: Purine metabolism. Proteins placed by automatic annotation (unreviewed entries).

Sub-pathway: xanthine from guanine
Step 1 of 1: guanine deaminase (EC 3.5.4.3). Genes: HW555_006244 (A0A835GF01)
  guanine + H2O + H(+) = xanthine + NH4(+) [RHEA:14665]
